Cell wall organisation > hemicellulose > xyloglucan > modification and degradation > xyloglucan O-acetyltransferase (AXY9)
Cucumis sativus L., MapMan bin assignment (PLAZA 5.0)

Identifier: 21.2.1.2.1
Parent bin: Cell wall organisation > hemicellulose > xyloglucan > modification and degradation

Genes assigned to this bin (1):
- CsaV3_3G021100
